MapMan bin: Protein homeostasis > ubiquitin-proteasome system > ubiquitin-fold protein deconjugation > ubiquitin deconjugation > UBP deubiquitinase activities > deubiquitinase (UBP15-21)
Species: Oropetium thomaeum
Database: MapMan bin assignment (PLAZA 5.0)
Identifier: 19.2.3.1.1.6
Parent bin: Protein homeostasis > ubiquitin-proteasome system > ubiquitin-fold protein deconjugation > ubiquitin deconjugation > UBP deubiquitinase activities

Genes assigned to this bin (3):
- Ot_Chr1_g19021
- Ot_Chr2_g15720
- Ot_Chr9_g20380
